Target: Hadha
Organism: Rattus norvegicus (translated from human by orthology)
Identifier: Q64428
Protein name: Trifunctional enzyme subunit alpha, mitochondrial

Regulation collected from pathway and interaction resources:
- Map3k1 acts on Hadha [PhosphoPoint, SPIKE; PMID 14743216, 17145710]
- Ripk3 acts on Hadha [PhosphoPoint, SPIKE; PMID 14743216, 17145710]
- Binding partners, no direction known: Gabarap [SPIKE; PMID 20562859]; Gabarapl2 [SPIKE; PMID 20562859]; Hadhb [HINT, IntAct; PMID 29915090, 30850536, 33961781]; Map1lc3a [SPIKE; PMID 20562859]; Map1lc3b [SPIKE; PMID 20562859]; Map1lc3b2 [SPIKE; PMID 20562859]